# Monobactam biosynthesis - Pyrococcus kukulkanii
KEGG pathway pyc00261
Organism: Pyrococcus kukulkanii (Prokaryotes > Archaea > Methanobacteriota > Pyrococcus)
Projected from a reference pathway through KEGG orthologs, so not all of it need apply to this organism.
Only part of this genome's gene assignments is listed here.
Class: Metabolism > Biosynthesis of other secondary metabolites

Reactions:
Pyruvate + L-Aspartate 4-semialdehyde => (2S,4S)-4-Hydroxy-2,3,4,5-tetrahydrodipicolinate. L-Aspartate 4-semialdehyde + Pyruvate <=> (2S,4S)-4-Hydroxy-2,3,4,5-tetrahydrodipicolinate + H2O (R10147, EC 4.3.3.7). Catalysed by 4-hydroxy-tetrahydrodipicolinate synthase: TQ32_04150.
